Organism: Phytophthora aleatoria. Proteins placed by automatic annotation (unreviewed entries).

Member: tRNA (guanine(46)-N(7))-methyltransferase (EC 2.1.1.33). Genes: JG688_00005609 (A0A8J5J885)
  guanosine(46) in tRNA + S-adenosyl-L-methionine = N(7)-methylguanosine(46) in tRNA + S-adenosyl-L-homocysteine [RHEA:42708]

Pathway: N(7)-methylguanine-tRNA biosynthesis (trna modification) in Phytophthora aleatoria.
